Fatty acid degradation - Parascardovia denticolens
KEGG pathway pdo00071
Organism: Parascardovia denticolens (Prokaryotes > Bacteria > Actinomycetota > Parascardovia)
Derived from the reference map by orthology, which does not show that the pathway is active here.
Class: Metabolism > Lipid metabolism

## Reactions
* 3-Oxohexanoyl-CoA <=> Butanoyl-CoA + Acetyl-CoA. Acetyl-CoA + Butanoyl-CoA <=> CoA + 3-Oxohexanoyl-CoA (R01177, EC 2.3.1.9). Catalysed by acetyl-CoA C-acetyltransferase: PSDT_1157.
* Acetoacetyl-CoA <=> Acetyl-CoA. 2 Acetyl-CoA <=> CoA + Acetoacetyl-CoA (R00238, EC 2.3.1.9). Catalysed by acetyl-CoA C-acetyltransferase: PSDT_1157.
* Hexadecanoic acid <=> Palmitoyl-CoA. ATP + Hexadecanoic acid + CoA <=> AMP + Palmitoyl-CoA + Diphosphate (R01280, EC 6.2.1.3). Catalysed by long-chain-fatty-acid---CoA ligase: PSDT_0771, PSDT_0775, PSDT_0850.
* Primary alcohol <=> Aldehyde. Primary alcohol + NAD+ <=> Aldehyde + NADH + H+ (R00623, EC 1.1.1.1). Catalysed by acetaldehyde dehydrogenase / alcohol dehydrogenase: PSDT_1346.

## Modules complete in this genome
* beta-Oxidation, acyl-CoA synthesis (M00086)
